Organism: Polaribacter porphyrae. Proteins placed by automatic annotation (unreviewed entries).

Sub-pathway: D-glyceraldehyde 3-phosphate and beta-D-fructose 6-phosphate from D-ribose 5-phosphate and D-xylulose 5-phosphate (non-oxidative stage)
Step 2 of 3: transaldolase (EC 2.2.1.2). Genes: tal (BTO18_00265, A0A2S7WJD8)
  D-sedoheptulose 7-phosphate + D-glyceraldehyde 3-phosphate = D-erythrose 4-phosphate + beta-D-fructose 6-phosphate [RHEA:17053]

Pathway: pentose phosphate pathway (carbohydrate degradation) in Polaribacter porphyrae.
